Organism: Jejubacter calystegiae KSNA2, genome GCF_005671395.1 (Gammaproteobacteria); 2 of 2 orthologous groups of one pathway present.

- AsnA, Asparagine synthetase A (COG2502; EC 6.3.1.1): FEM41_RS05505 (WP_138095035.1, 330 aa)
- AsnB, Asparagine synthetase B (glutamine-hydrolyzing) (COG0367; EC 6.3.5.4): FEM41_RS13240 (WP_138096415.1, 554 aa)

Pathway or system: Asparagine biosynthesis.
